# Lipid metabolism > galactolipid and sulfolipid biosynthesis

Organism: Zostera marina
Source: MapMan bin assignment (PLAZA 5.0)

Lipid metabolism > galactolipid and sulfolipid biosynthesis > phosphatidate phosphatase (2):
Zosma03g35090, Zosma04g25810

Lipid metabolism > galactolipid and sulfolipid biosynthesis > monogalactosyldiacylglycerol synthase (MGD) (2):
Zosma03g19330, Zosma05g19150

Lipid metabolism > galactolipid and sulfolipid biosynthesis > digalactosyldiacylglycerol synthase (DGD) (2):
Zosma01g13150, Zosma04g23680

Lipid metabolism > galactolipid and sulfolipid biosynthesis > galactolipid galactosyltransferase (SFR2) (1):
Zosma01g27090

Lipid metabolism > galactolipid and sulfolipid biosynthesis > plastidial UDP-glucose pyrophosphorylase (1):
Zosma01g17960

Lipid metabolism > galactolipid and sulfolipid biosynthesis > UDP-sulfoquinovose synthase (1):
Zosma02g24110

Lipid metabolism > galactolipid and sulfolipid biosynthesis > UDP-sulfoquinovose:DAG sulfoquinovosyltransferase (1):
- Zosma06g27670

Identifier: 5.3
Parent bin: Lipid metabolism
Child terms with annotated genes: Lipid metabolism > galactolipid and sulfolipid biosynthesis > phosphatidate phosphatase (2); Lipid metabolism > galactolipid and sulfolipid biosynthesis > monogalactosyldiacylglycerol synthase (MGD) (2); Lipid metabolism > galactolipid and sulfolipid biosynthesis > digalactosyldiacylglycerol synthase (DGD) (2); Lipid metabolism > galactolipid and sulfolipid biosynthesis > galactolipid galactosyltransferase (SFR2) (1); Lipid metabolism > galactolipid and sulfolipid biosynthesis > plastidial UDP-glucose pyrophosphorylase (1); Lipid metabolism > galactolipid and sulfolipid biosynthesis > UDP-sulfoquinovose synthase (1); Lipid metabolism > galactolipid and sulfolipid biosynthesis > UDP-sulfoquinovose:DAG sulfoquinovosyltransferase (1)
